L-cysteine biosynthesis in Anaerosphaera multitolerans

Class: Amino-acid biosynthesis. Proteins placed by automatic annotation (unreviewed entries).

Sub-pathway: L-cysteine from L-serine
Step 1 of 2: serine O-acetyltransferase (EC 2.3.1.30). Genes: cysE (EF514_03680, A0A437S8F2)
  L-serine + acetyl-CoA = O-acetyl-L-serine + CoA [RHEA:24560]
Step 2 of 2: cysteine synthase (EC 2.5.1.47). Genes: cysK (EF514_03685, A0A437S8Z6)
  O-acetyl-L-serine + hydrogen sulfide = L-cysteine + acetate [RHEA:14829]
